Toluene degradation - Terriglobus albidus
KEGG pathway talb00623
Organism: Terriglobus albidus (Prokaryotes > Bacteria > Acidobacteriota > Terriglobus)
Projected from a reference pathway through KEGG orthologs, so not all of it need apply to this organism.
Class: Metabolism > Xenobiotics biodegradation and metabolism

## Reactions
* 4-Cresol => 4-Hydroxybenzaldehyde. 4-Cresol + 4 Oxidized azurin + H2O <=> 4-Hydroxybenzaldehyde + 4 Reduced azurin + 4 H+ (R02675, EC 1.17.9.1). Catalysed by 4-cresol dehydrogenase (hydroxylating) flavoprotein subunit: FTW19_21915.
* 3-Chloro-2-methyldienelactone => 3-Chloro-2-methylmaleylacetate. 3-Chloro-2-methyldienelactone + H2O <=> 3-Chloro-2-methylmaleylacetate (R09220, EC 3.1.1.45). Catalysed by carboxymethylenebutenolidase: FTW19_15765.
* 2-Chloro-5-methyl-cis-dienelactone => 2-Chloro-5-methylmaleylacetate. 2-Chloro-5-methyl-cis-dienelactone + H2O <=> 2-Chloro-5-methylmaleylacetate (R09222, EC 3.1.1.45). Catalysed by carboxymethylenebutenolidase: FTW19_15765.
* 2,4-Dimethylphenol => 4-Hydroxy-3-methylbenzaldehyde. 2,4-Dimethylphenol + 4 Oxidized azurin + H2O <=> 4-Hydroxy-3-methylbenzaldehyde + 4 Reduced azurin + 4 H+ (R11194, EC 1.17.9.1). Catalysed by 4-cresol dehydrogenase (hydroxylating) flavoprotein subunit: FTW19_21915.
